One subsystem of AGORA2 Blautia wexlerae ERR1204036, a genome-scale metabolic model of Blautia wexlerae ERR1204036, version 2.01: 10 reactions and 12 genes.

1. 5aizc decarboxylase, EC 4.1.1.21
   5-amino-1-(5-phospho-D-ribosyl)imidazole-4-carboxylate + H+ -> 5-amino-1-(5-phospho-D-ribosyl)imidazole + CO2  (cytosol)
   Genes: (ERR1204036.contigs.RAST.CDS.793 and unknown gene) or ERR1204036.contigs.RAST.CDS.793

2. 5-Nucleotidase (IMP), EC 3.1.3.5, 3.1.3.99
   H2O + IMP -> Inosine + phosphate  (cytosol)
   Genes: ERR1204036.contigs.RAST.CDS.1143

3. Purine-Nucleoside Phosphorylase (Inosine), EC 2.4.2.1, 2.4.2.15
   Inosine + phosphate <-> Hypoxanthine + alpha-D-Ribose 1-phosphate  (cytosol)
   Genes: ERR1204036.contigs.RAST.CDS.698

4. Purine-Nucleoside Phosphorylase (Deoxyinosine), EC 2.4.2.1, 2.4.2.4
   Deoxyinosine + phosphate <-> 2-Deoxy-D-ribose 1-phosphate + Hypoxanthine  (cytosol)
   Genes: ERR1204036.contigs.RAST.CDS.698

5. Purine-Nucleoside Phosphorylase (Deoxyadenosine), EC 2.4.2.1
   2-deoxyadenosine + phosphate <-> 2-Deoxy-D-ribose 1-phosphate + Adenine  (cytosol)
   Genes: ERR1204036.contigs.RAST.CDS.698

6. Purine-Nucleoside Phosphorylase (Deoxyguanosine), EC 2.4.2.1, 2.4.2.4
   Deoxyguanosine + phosphate <-> 2-Deoxy-D-ribose 1-phosphate + Guanine  (cytosol)
   Genes: ERR1204036.contigs.RAST.CDS.698

7. Guanine Deaminase, EC 3.5.4.3
   Guanine + H2O + H+ -> Ammonium + Xanthine  (cytosol)
   Genes: ERR1204036.contigs.RAST.CDS.702

8. xanthine phosphoribosyltransferase, EC 2.4.2.22, 2.4.2.8
   5-Phospho-alpha-D-ribose 1-diphosphate + Xanthine -> Diphosphate + Xanthosine 5-phosphate  (cytosol)
   Genes: ERR1204036.contigs.RAST.CDS.656 or ERR1204036.contigs.RAST.CDS.3015

9. Xanthine:NAD+ Oxidoreductase, EC 1.17.1.4
   H2O + NAD+ + Xanthine -> H+ + NADH + Urate  (cytosol)
   Genes: (ERR1204036.contigs.RAST.CDS.2068 or ERR1204036.contigs.RAST.CDS.2066 or ERR1204036.contigs.RAST.CDS.393) and ERR1204036.contigs.RAST.CDS.2064 and (ERR1204036.contigs.RAST.CDS.2065 or ERR1204036.contigs.RAST.CDS.3061)

10. Purine-Nucleoside Phosphorylase (Guanosine), EC 2.4.2.1, 2.4.2.15
   Guanosine + phosphate <-> Guanine + alpha-D-Ribose 1-phosphate  (cytosol)
   Genes: ERR1204036.contigs.RAST.CDS.698

Genes: ERR1204036.contigs.RAST.CDS.793, ERR1204036.contigs.RAST.CDS.702, ERR1204036.contigs.RAST.CDS.1143, ERR1204036.contigs.RAST.CDS.698, ERR1204036.contigs.RAST.CDS.656, ERR1204036.contigs.RAST.CDS.3015, ERR1204036.contigs.RAST.CDS.2068, ERR1204036.contigs.RAST.CDS.2066, ERR1204036.contigs.RAST.CDS.393, ERR1204036.contigs.RAST.CDS.2064, ERR1204036.contigs.RAST.CDS.2065, ERR1204036.contigs.RAST.CDS.3061

Subsystem: Purine catabolism